Fluorobenzoate degradation - Methylobacterium sp. 4-46
KEGG pathway met00364
Organism: Methylobacterium sp. 4-46 (Prokaryotes > Bacteria > Alphaproteobacteria > Methylobacterium)
The steps and any description are KEGG's general ones. This genome's genes are matched to them by orthology.
Class: Metabolism > Xenobiotics biodegradation and metabolism

Reactions:
- 2-Bromomaleylacetate => 2-Maleylacetate. 2-Bromomaleylacetate + NADH + H+ <=> 2-Maleylacetate + NAD+ + Bromide (R07781, EC 1.3.1.32). Catalysed by maleylacetate reductase: M446_1960.
- Bromoxynil => 3,5-Dibromo-4-hydroxybenzamide. Bromoxynil + H2O <=> 3,5-Dibromo-4-hydroxybenzamide (R07780, EC 4.2.1.84). Catalysed by nitrile hydratase subunit alpha: M446_6960; nitrile hydratase subunit beta: M446_6961.
- 2-Fluorobenzoate => 2-Fluorocyclohexadiene-cis,cis-1,2-diol-1-carboxylate. 2-Fluorobenzoate + NADH + H+ + Oxygen <=> 2-Fluorocyclohexadiene-cis,cis-1,2-diol-1-carboxylate + NAD+ (R08100, EC 1.14.12.10). Catalysed by benzoate/toluate 1,2-dioxygenase subunit alpha: M446_1324; benzoate/toluate 1,2-dioxygenase subunit beta: M446_1325; benzoate/toluate 1,2-dioxygenase reductase component: M446_1326.
- 2-Fluorobenzoate => 6-Fluorocyclohexadiene-cis,cis-1,2-diol-1-carboxylate. 2-Fluorobenzoate + NADH + H+ + Oxygen <=> 6-Fluorocyclohexadiene-cis,cis-1,2-diol-1-carboxylate + NAD+ (R08101, EC 1.14.12.10). Catalysed by benzoate/toluate 1,2-dioxygenase subunit alpha: M446_1324; benzoate/toluate 1,2-dioxygenase subunit beta: M446_1325; benzoate/toluate 1,2-dioxygenase reductase component: M446_1326.
- 3-Fluorocatechol => 2-Fluoro-cis,cis-muconate. 3-Fluorocatechol + Oxygen <=> 2-Fluoro-cis,cis-muconate (R08114, EC 1.13.11.1). Catalysed by catechol 1,2-dioxygenase: M446_1328.
- 5-Fluoromuconolactone => 2-Maleylacetate. 5-Fluoromuconolactone + H2O <=> 2-Maleylacetate + Hydrofluoric acid (R08120, EC 3.1.1.45). Catalysed by carboxymethylenebutenolidase: M446_2042.
- 4-Fluorocatechol => 3-Fluoro-cis,cis-muconate. 4-Fluorocatechol + Oxygen <=> 3-Fluoro-cis,cis-muconate (R08115, EC 1.13.11.1). Catalysed by catechol 1,2-dioxygenase: M446_1328.
- 3-Fluoro-cis,cis-muconate <=> 4-Fluoromuconolactone (R08116, EC 5.5.1.1). Catalysed by muconate cycloisomerase: M446_1329, M446_3635.
- 4-Fluoromuconolactone => 2-Maleylacetate. 4-Fluoromuconolactone + H2O <=> 2-Maleylacetate + Hydrofluoric acid (R08121, EC 3.1.1.45). Catalysed by carboxymethylenebutenolidase: M446_2042.
- 3-Fluorobenzoate => 3-Fluorocyclohexadiene-cis,cis-1,2-diol-1-carboxylate. 3-Fluorobenzoate + NADH + Oxygen + H+ <=> 3-Fluorocyclohexadiene-cis,cis-1,2-diol-1-carboxylate + NAD+ (R08108, EC 1.14.12.10). Catalysed by benzoate/toluate 1,2-dioxygenase subunit alpha: M446_1324; benzoate/toluate 1,2-dioxygenase subunit beta: M446_1325; benzoate/toluate 1,2-dioxygenase reductase component: M446_1326.
- 3-Fluorocyclohexadiene-cis,cis-1,2-diol-1-carboxylate => 3-Fluorocatechol. 3-Fluorocyclohexadiene-cis,cis-1,2-diol-1-carboxylate + NAD+ <=> 3-Fluorocatechol + NADH + CO2 + H+ (R08111, EC 1.3.1.25). Catalysed by dihydroxycyclohexadiene carboxylate dehydrogenase: M446_1327.
- 3-Fluorobenzoate => 5-Fluorocyclohexadiene-cis,cis-1,2-diol-1-carboxylate. 3-Fluorobenzoate + NADH + H+ + Oxygen <=> 5-Fluorocyclohexadiene-cis,cis-1,2-diol-1-carboxylate + NAD+ (R08109, EC 1.14.12.10). Catalysed by benzoate/toluate 1,2-dioxygenase subunit alpha: M446_1324; benzoate/toluate 1,2-dioxygenase subunit beta: M446_1325; benzoate/toluate 1,2-dioxygenase reductase component: M446_1326.
- 5-Fluorocyclohexadiene-cis,cis-1,2-diol-1-carboxylate => 4-Fluorocatechol. 5-Fluorocyclohexadiene-cis,cis-1,2-diol-1-carboxylate + NAD+ <=> 4-Fluorocatechol + NADH + CO2 + H+ (R08112, EC 1.3.1.25). Catalysed by dihydroxycyclohexadiene carboxylate dehydrogenase: M446_1327.
- 4-Fluorobenzoate => 4-Fluorocyclohexadiene-cis,cis-1,2-diol-1-carboxylate. 4-Fluorobenzoate + NADH + H+ + Oxygen <=> 4-Fluorocyclohexadiene-cis,cis-1,2-diol-1-carboxylate + NAD+ (R08110, EC 1.14.12.10). Catalysed by benzoate/toluate 1,2-dioxygenase subunit alpha: M446_1324; benzoate/toluate 1,2-dioxygenase subunit beta: M446_1325; benzoate/toluate 1,2-dioxygenase reductase component: M446_1326.
- 4-Fluorocyclohexadiene-cis,cis-1,2-diol-1-carboxylate => 4-Fluorocatechol. 4-Fluorocyclohexadiene-cis,cis-1,2-diol-1-carboxylate + NAD+ <=> 4-Fluorocatechol + NADH + CO2 + H+ (R08113, EC 1.3.1.25). Catalysed by dihydroxycyclohexadiene carboxylate dehydrogenase: M446_1327.
